A KEGG organism pathway
Organism: Ectothiorhodospira sp. BSL-9 (Prokaryotes > Bacteria > other Gammaproteobacteria > Ectothiorhodospira)
The steps and any description are KEGG's general ones. This genome's genes are matched to them by orthology.

[Reaction sequence 1]
1) 5-Phospho-alpha-D-ribose 1-diphosphate <=> 1-(5-Phospho-D-ribosyl)-ATP. 1-(5-Phospho-D-ribosyl)-ATP + Diphosphate <=> ATP + 5-Phospho-alpha-D-ribose 1-diphosphate (R01071, EC 2.4.2.17). Catalysed by ATP phosphoribosyltransferase: hisG (ECTOBSL9_0435); ATP phosphoribosyltransferase regulatory subunit: hisZ (ECTOBSL9_1923).
2) 1-(5-Phospho-D-ribosyl)-ATP => Phosphoribosyl-AMP. 1-(5-Phospho-D-ribosyl)-ATP + H2O <=> Phosphoribosyl-AMP + Diphosphate (R04035, EC 3.6.1.31). Catalysed by phosphoribosyl-ATP pyrophosphohydrolase: ECTOBSL9_0817.
3) Phosphoribosyl-AMP => 5-(5-Phospho-D-ribosylaminoformimino)-1-(5-phosphoribosyl)-imidazole-4-carboxamide. Phosphoribosyl-AMP + H2O <=> 5-(5-Phospho-D-ribosylaminoformimino)-1-(5-phosphoribosyl)-imidazole-4-carboxamide (R04037, EC 3.5.4.19). Catalysed by phosphoribosyl-AMP cyclohydrolase: hisI (ECTOBSL9_0818).
4) 5-(5-Phospho-D-ribosylaminoformimino)-1-(5-phosphoribosyl)-imidazole-4-carboxamide <=> N-(5'-Phospho-D-1'-ribulosylformimino)-5-amino-1-(5''-phospho-D-ribosyl)-4-imidazolecarboxamide (R04640, EC 5.3.1.16). Catalysed by phosphoribosylformimino-5-aminoimidazole carboxamide ribotide isomerase: ECTOBSL9_0820.
5) N-(5'-Phospho-D-1'-ribulosylformimino)-5-amino-1-(5''-phospho-D-ribosyl)-4-imidazolecarboxamide => D-erythro-1-(Imidazol-4-yl)glycerol 3-phosphate. N-(5'-Phospho-D-1'-ribulosylformimino)-5-amino-1-(5''-phospho-D-ribosyl)-4-imidazolecarboxamide + L-Glutamine <=> D-erythro-1-(Imidazol-4-yl)glycerol 3-phosphate + 1-(5'-Phosphoribosyl)-5-amino-4-imidazolecarboxamide + L-Glutamate (R04558, EC 4.3.2.10). Catalysed by imidazole glycerol-phosphate synthase subunit HisF: ECTOBSL9_0819; imidazole glycerol-phosphate synthase subunit HisH: hisH (ECTOBSL9_0821).
6) D-erythro-1-(Imidazol-4-yl)glycerol 3-phosphate => 3-(Imidazol-4-yl)-2-oxopropyl phosphate. D-erythro-1-(Imidazol-4-yl)glycerol 3-phosphate <=> 3-(Imidazol-4-yl)-2-oxopropyl phosphate + H2O (R03457, EC 4.2.1.19). Catalysed by imidazoleglycerol-phosphate dehydratase: ECTOBSL9_0822.
7) 3-(Imidazol-4-yl)-2-oxopropyl phosphate <=> L-Histidinol phosphate. L-Histidinol phosphate + 2-Oxoglutarate <=> 3-(Imidazol-4-yl)-2-oxopropyl phosphate + L-Glutamate (R03243, EC 2.6.1.9). Catalysed by histidinol-phosphate aminotransferase: ECTOBSL9_2959, ECTOBSL9_0432.
8) L-Histidinol phosphate => L-Histidinol. L-Histidinol phosphate + H2O <=> L-Histidinol + Orthophosphate (R03013, EC 3.1.3.15). Catalysed by histidinol-phosphatase: ECTOBSL9_1483.
9) L-Histidinol => L-Histidinal. L-Histidinol + NAD+ <=> L-Histidinal + NADH + H+ (R03012, EC 1.1.1.23). Catalysed by histidinol dehydrogenase: ECTOBSL9_0433.
10) L-Histidinal => L-Histidine. L-Histidinal + H2O + NAD+ <=> L-Histidine + NADH + H+ (R01163, EC 1.1.1.23). Catalysed by histidinol dehydrogenase: ECTOBSL9_0433.

[Further reactions]
L-Histidine => Hercynine. L-Histidine + 3 S-Adenosyl-L-methionine + H+ <=> Hercynine + 3 S-Adenosyl-L-homocysteine (R01169, EC 2.1.1.44). Catalysed by L-histidine Nalpha-methyltransferase: ECTOBSL9_2377.

[Compounds on the reference map, across all species]
L-Glutamate; 2-Oxoglutarate; L-Aspartate; 5-Phospho-alpha-D-ribose 1-diphosphate; L-Histidine; Carnosine; Histamine; N-Formimino-L-glutamate; Urocanate; L-Histidinol; N-Formyl-L-aspartate; N-Formyl-L-glutamate; L-Histidinol phosphate; N(pi)-Methyl-L-histidine; beta-Alanyl-N(pi)-methyl-L-histidine; 3-(Imidazol-4-yl)-2-oxopropyl phosphate; L-Histidinal; 1-(5-Phospho-D-ribosyl)-ATP; Phosphoribosyl-AMP; Imidazole-4-acetate; Imidazol-5-yl-pyruvate; N-Formimino-L-aspartate; 4-Imidazolone-5-propanoate; 1-(5-Phosphoribosyl)imidazole-4-acetate; D-erythro-1-(Imidazol-4-yl)glycerol 3-phosphate; 1-(5'-Phosphoribosyl)-5-amino-4-imidazolecarboxamide; 5-(5-Phospho-D-ribosylaminoformimino)-1-(5-phosphoribosyl)-imidazole-4-carboxamide; N-(5'-Phospho-D-1'-ribulosylformimino)-5-amino-1-(5''-phospho-D-ribosyl)-4-imidazolecarboxamide; N-Methylhistamine; Imidazole-4-acetaldehyde; (1-Ribosylimidazole)-4-acetate; 4-Imidazolone-5-acetate; 4-(beta-Acetylaminoethyl)imidazole; Hydantoin-5-propionate; Imidazole lactate; Ergothioneine; Thiourocanic acid; 4-Oxoglutaramate; Hercynine; Methylimidazole acetaldehyde; Methylimidazoleacetic acid; N-Carbamyl-L-glutamate; Isoglutamine; Formylisoglutamine; Dihydrourocanate; S-(Hercyn-2-yl)-L-cysteine S-oxide; gamma-L-Glutamyl-S-(hercyn-2-yl)-L-cysteine S-oxide

The pathway described above: Histidine metabolism - Ectothiorhodospira sp. BSL-9
KEGG pathway ebs00340
Class: Metabolism > Amino acid metabolism

[Modules complete in this genome]
Histidine biosynthesis, PRPP => histidine (M00026)

[Related pathways]
Pentose phosphate pathway; Purine metabolism; Alanine, aspartate and glutamate metabolism
